Protein biosynthesis > organelle machinery > plastidial ribosome > large ribosomal subunit proteome > component psRPL3
Oryza sativa Kitaake, MapMan bin assignment (PLAZA 5.0)

Identifier: 17.7.2.1.3
Parent bin: Protein biosynthesis > organelle machinery > plastidial ribosome > large ribosomal subunit proteome

Genes assigned to this bin (1):
- OsKitaake02g030500
